GDP-alpha-D-mannose biosynthesis in Harpegnathos saltator

Class: Nucleotide-sugar biosynthesis. Proteins placed by automatic annotation (unreviewed entries).

Sub-pathway: alpha-D-mannose 1-phosphate from D-fructose 6-phosphate
Step 1 of 2: mannose-6-phosphate isomerase (EC 5.3.1.8). Genes: EAI_01525 (E2BPH9)
  D-mannose 6-phosphate = D-fructose 6-phosphate [RHEA:12356]
Step 2 of 2: phosphomannomutase (EC 5.4.2.8). Genes: EAI_12133 (E2BZ74)
  alpha-D-mannose 1-phosphate = D-mannose 6-phosphate [RHEA:11140]

Not placed at a step:
Other members. Genes: EAI_09719 (E2C8I7)
